Proline degradation in Coprothermobacter proteolyticus DSM 5265

Genome GCF_000020945.1 (Other_Bacteria); 1 of 2 orthologous groups present.

- AdhE, Succinate-semialdehyde dehydrogenase (COG1012; EC 1.2.1.16): COPRO5265_RS06500 (WP_012543572.1, 543 aa)
Not found in this genome: PutA (COG0506)
